Protein homeostasis > proteolysis > serine-type peptidase activities > S8-class protease (subtilisin) families > protease (SBT5)
Oropetium thomaeum, MapMan bin assignment (PLAZA 5.0)

Identifier: 19.4.2.1.5
Parent bin: Protein homeostasis > proteolysis > serine-type peptidase activities > S8-class protease (subtilisin) families

Genes assigned to this bin (6):
Ot_Chr1_g18508, Ot_Chr2_gn32996, Ot_Chr3_g18015, Ot_Chr3_gn34450, Ot_Chr7_gn38237, Ot_Chr9_gn39664
